Coenzyme A biosynthesis in Psychrobacter urativorans

Class: Cofactor biosynthesis. Proteins placed by automatic annotation (unreviewed entries).

Sub-pathway: CoA from (R)-pantothenate
Step 1 of 5: pantothenate kinase (EC 2.7.1.33). Genes: coaX (AOC03_08175, A0A0M4TD75)
  (R)-pantothenate + ATP = (R)-4'-phosphopantothenate + ADP + H(+) [RHEA:16373]
Step 3 of 5: phosphopantothenoylcysteine decarboxylase (EC 4.1.1.36); phosphopantothenate--cysteine ligase (CTP) (EC 6.3.2.5). Genes: coaBC (AOC03_04680, A0A0M4TUT6)
  N-[(R)-4-phosphopantothenoyl]-L-cysteine + H(+) = (R)-4'-phosphopantetheine + CO2 [RHEA:16793]
  (R)-4'-phosphopantothenate + L-cysteine + CTP = N-[(R)-4-phosphopantothenoyl]-L-cysteine + CMP + diphosphate + H(+) [RHEA:19397]
Step 4 of 5: pantetheine-phosphate adenylyltransferase (EC 2.7.7.3). Genes: coaD (AOC03_08245, A0A0M4TEM7)
  (R)-4'-phosphopantetheine + ATP + H(+) = 3'-dephospho-CoA + diphosphate [RHEA:19801]
Step 5 of 5: dephospho-CoA kinase (EC 2.7.1.24). Genes: coaE (AOC03_06740, A0A0M4U4U3)
  3'-dephospho-CoA + ATP = ADP + CoA + H(+) [RHEA:18245]
